One subsystem of EMBL GEMs Carboxydocella sporoproducens DSM 16521, a genome-scale metabolic model of Carboxydocella sporoproducens DSM 16521: 4 reactions and 4 genes.
The model file names no subsystems; reactions are grouped by the subsystem or pathway that their identifiers have in BiGG, VMH, KEGG or MetaCyc, so a group may be only a fragment of its pathway.

1. 3-hydroxyacyl-CoA dehydratase (3-hydroxyisobutyryl-CoA) (mitochondria), EC 4.2.1.17
   H2O + 2-Methylprop-2-enoyl-CoA → (S)-3-Hydroxyisobutyryl-CoA  (cytosol)

2. 2 Methylprop 2 enoyl CoA  2 Methylbut 2 enoyl CoA, EC 4.2.1.17
   H2O + Trans-2-Methylbut-2-enoyl-CoA ⇌ (S)-3-Hydroxy-2-methylbutyryl-CoA  (cytosol)
   Genes: WP_078664472.1

3. 3 hydroxyacyl CoA dehydrogenase  2 Methylacetoacetyl CoA, EC 1.1.1.35
   NAD+ + (S)-3-Hydroxy-2-methylbutyryl-CoA ⇌ H+ + NADH + 2-Methyl-3-acetoacetyl-CoA  (cytosol)
   Genes: WP_078666342.1

4. 2-Methylacetyl-CoA thiolase, EC 2.3.1.9
   CoA + 2-Methyl-3-acetoacetyl-CoA → Acetyl-CoA + Propanoyl-CoA  (cytosol)
   Genes: WP_078664450.1 or WP_078666341.1

Subsystem: Valine, leucine and isoleucine degradation